Isoprenoid biosynthesis in Mariniflexile TRM1-10

Genome GCF_003425985.1 (Bacteroidota); 7 of 18 orthologous groups present.

- GlpA, Glycerol-3-phosphate dehydrogenase (COG0578; EC 1.1.5.3): CJ739_RS15125 (WP_236951519.1, 531 aa)
  a quinone + sn-glycerol 3-phosphate = dihydroxyacetone phosphate + a quinol
- GpsA, Glycerol-3-phosphate dehydrogenase (COG0240; EC 1.1.1.94): CJ739_RS08440 (WP_117174297.1, 333 aa)
  (1) sn-glycerol 3-phosphate + NAD(+) = dihydroxyacetone phosphate + NADH + H(+). (2) sn-glycerol 3-phosphate + NADP(+) = dihydroxyacetone phosphate + NADPH + H(+)
- HMG1, Hydroxymethylglutaryl-CoA reductase (COG1257; EC 1.1.1.34): CJ739_RS11280 (WP_117175341.1, 439 aa)
  (R)-mevalonate + 2 NADP(+) + CoA = (3S)-3-hydroxy-3-methylglutaryl-CoA + 2 NADPH + 2 H(+)
- ERG12, Mevalonate kinase (COG1577; EC 2.7.1.36): CJ739_RS04445 (WP_117172835.1, 309 aa), CJ739_RS11275 (WP_117175339.1, 311 aa)
  (R)-mevalonate + ATP = (R)-5-phosphomevalonate + ADP + H(+)
- MVD1, Mevalonate pyrophosphate decarboxylase (COG3407; EC 4.1.1.33): CJ739_RS04455 (WP_117172839.1, 371 aa)
  (R)-5-diphosphomevalonate + ATP = isopentenyl diphosphate + ADP + CO2 + phosphate
- Idi, Isopentenyldiphosphate isomerase (COG1443; EC 5.3.3.2): CJ739_RS13395 (WP_117178983.1, 174 aa), CJ739_RS19580 (WP_117178420.1, 187 aa)
  isopentenyl diphosphate = dimethylallyl diphosphate
- IspA, Geranylgeranyl pyrophosphate synthase (COG0142; EC 2.5.1.10): CJ739_RS09215 (WP_117174570.1, 324 aa), CJ739_RS10605 (WP_117175108.1, 325 aa)
  isopentenyl diphosphate + (2E)-geranyl diphosphate = (2E,6E)-farnesyl diphosphate + diphosphate
Not found in this genome: DAK1 (COG2376), GldA (COG0371), PksG (COG3425), ERG8 (COG3890), LldD (COG1304), Dxr (COG0743), IspD (COG1211), IspE (COG1947), IspF (COG0245), IspG (COG0821), IspH (COG0761)
